External stimuli response > pathogen > defense mechanisms > systemic acquired resistance (SAR) > pipecolic acid metabolism > pipecolate oxidase (SOX)
Durio zibethinus, MapMan bin assignment (PLAZA 5.0)

Identifier: 26.9.3.1.5.4
Parent bin: External stimuli response > pathogen > defense mechanisms > systemic acquired resistance (SAR) > pipecolic acid metabolism

Genes assigned to this bin (2):
- Duzib187G1196
- Duzib168G2341
